Organism: Dryobates pubescens. Proteins placed by automatic annotation (unreviewed entries).

Member: diacylglycerol kinase (ATP) (EC 2.7.1.107). Genes: N307_05386 (A0A093GLU6)
  a 1,2-diacyl-sn-glycerol + ATP = a 1,2-diacyl-sn-glycero-3-phosphate + ADP + H(+) [RHEA:10272]
  1,2-di-(9Z-octadecenoyl)-sn-glycerol + ATP = 1,2-di-(9Z-octadecenoyl)-sn-glycero-3-phosphate + ADP + H(+) [RHEA:40327]
Member: diacylglycerol kinase (ATP) (EC 2.7.1.107); acylglycerol kinase (EC 2.7.1.94); ceramide kinase (EC 2.7.1.138). Genes: N307_12204 (A0A093GQH4)
  a 1,2-diacyl-sn-glycerol + ATP = a 1,2-diacyl-sn-glycero-3-phosphate + ADP + H(+) [RHEA:10272]
  1,2-di-(9Z-octadecenoyl)-sn-glycerol + ATP = 1,2-di-(9Z-octadecenoyl)-sn-glycero-3-phosphate + ADP + H(+) [RHEA:40327]
  a 1-acyl-sn-glycerol + ATP = a 1-acyl-sn-glycero-3-phosphate + ADP + H(+) [RHEA:33747]
  1-(5Z,8Z,11Z,14Z-eicosatetraenoyl)-sn-glycerol + ATP = 1-(5Z,8Z,11Z,14Z-eicosatetraenoyl)-sn-glycero-3-phosphate + ADP + H(+) [RHEA:43328]
  a monoacylglycerol + ATP = a monoacyl-sn-glycero-3-phosphate + ADP + H(+) [RHEA:19293]
  an N-acylsphing-4-enine + ATP = an N-acylsphing-4-enine 1-phosphate + ADP + H(+) [RHEA:17929]
  a 2-acylglycerol + ATP = a 2-acyl-sn-glycerol 3-phosphate + ADP + H(+) [RHEA:39847]
  1-hexadecanoyl-sn-glycerol + ATP = 1-hexadecanoyl-sn-glycero-3-phosphate + ADP + H(+) [RHEA:43308]
  N-(hexanoyl)sphing-4-enine + ATP = N-hexanoylsphing-4-enine 1-phosphate + ADP + H(+) [RHEA:43312]
  2-(5Z,8Z,11Z,14Z-eicosatetraenoyl)-glycerol + ATP = 2-(5Z,8Z,11Z,14Z-eicosatetraenoyl)-sn-glycero-3-phosphate + ADP + H(+) [RHEA:43316]
  1-(9Z-octadecenoyl)-sn-glycerol + ATP = 1-(9Z-octadecenoyl)-sn-glycero-3-phosphate + ADP + H(+) [RHEA:41079]
Member: diacylglycerol kinase (ATP) (EC 2.7.1.107). Genes: N307_05715 (A0A093GIH6), N307_13329 (A0A093IHD0)
  a 1,2-diacyl-sn-glycerol + ATP = a 1,2-diacyl-sn-glycero-3-phosphate + ADP + H(+) [RHEA:10272]
  1,2-di-(9Z-octadecenoyl)-sn-glycerol + ATP = 1,2-di-(9Z-octadecenoyl)-sn-glycero-3-phosphate + ADP + H(+) [RHEA:40327]
  1-octadecanoyl-2-(5Z,8Z,11Z,14Z-eicosatetraenoyl)-sn-glycerol + ATP = 1-octadecanoyl-2-(5Z,8Z,11Z,14Z-eicosatetraenoyl)-sn-glycero-3-phosphate + ADP + H(+) [RHEA:40323]
  1,2-didecanoyl-sn-glycerol + ATP = 1,2-didecanoyl-sn-glycero-3-phosphate + ADP + H(+) [RHEA:43428]
Member: diacylglycerol kinase (ATP) (EC 2.7.1.107). Genes: N307_07171 (A0A093GA87)
  a 1,2-diacyl-sn-glycerol + ATP = a 1,2-diacyl-sn-glycero-3-phosphate + ADP + H(+) [RHEA:10272]
  1,2-di-(9Z-octadecenoyl)-sn-glycerol + ATP = 1,2-di-(9Z-octadecenoyl)-sn-glycero-3-phosphate + ADP + H(+) [RHEA:40327]
  1-octadecanoyl-2-(9Z,12Z)-octadecadienoyl-sn-glycerol + ATP = 1-octadecanoyl-2-(9Z,12Z-octadecadienoyl)-sn-glycero-3-phosphate + ADP + H(+) [RHEA:40339]
  1-eicosanoyl-2-(5Z,8Z,11Z,14Z)-eicosatetraenoyl-sn-glycerol + ATP = 1-eicosanoyl-2-(5Z,8Z,11Z,14Z)-eicosatetraenoyl-sn-glycero-3-phosphate + ADP + H(+) [RHEA:40331]
  1,2-di-(5Z,8Z,11Z,14Z)-eicosatetraenoyl-sn-glycerol + ATP = 1,2-di-(5Z,8Z,11Z,14Z)-eicosatetraenoyl-sn-glycero-3-phosphate + ADP + H(+) [RHEA:40351]
  1-hexadecanoyl-2-(5Z,8Z,11Z,14Z-eicosatetraenoyl)-sn-glycerol + ATP = 1-hexadecanoyl-2-(5Z,8Z,11Z,14Z-eicosatetraenoyl)-sn-glycero-3-phosphate + ADP + H(+) [RHEA:40335]
  1,2-di-(9Z,12Z-octadecadienoyl)-sn-glycerol + ATP = 1,2-di-(9Z,12Z-octadecadienoyl)-sn-glycero-3-phosphate + ADP + H(+) [RHEA:40355]
Member: diacylglycerol kinase (ATP) (EC 2.7.1.107). Genes: N307_08172 (A0A093GEV7), N307_14227 (A0A093HC28)
  1,2-di-(9Z-octadecenoyl)-sn-glycerol + ATP = 1,2-di-(9Z-octadecenoyl)-sn-glycero-3-phosphate + ADP + H(+) [RHEA:40327]
  a 1,2-diacyl-sn-glycerol + ATP = a 1,2-diacyl-sn-glycero-3-phosphate + ADP + H(+) [RHEA:10272]
Member: diacylglycerol kinase (ATP) (EC 2.7.1.107). Genes: N307_12199 (A0A093GJ40)
  1,2-di-(9Z-octadecenoyl)-sn-glycerol + ATP = 1,2-di-(9Z-octadecenoyl)-sn-glycero-3-phosphate + ADP + H(+) [RHEA:40327]
  a 1,2-diacyl-sn-glycerol + ATP = a 1,2-diacyl-sn-glycero-3-phosphate + ADP + H(+) [RHEA:10272]
  1-octadecanoyl-2-(5Z,8Z,11Z,14Z-eicosatetraenoyl)-sn-glycerol + ATP = 1-octadecanoyl-2-(5Z,8Z,11Z,14Z-eicosatetraenoyl)-sn-glycero-3-phosphate + ADP + H(+) [RHEA:40323]
Member: diacylglycerol kinase (ATP) (EC 2.7.1.107); alkylglycerol kinase (EC 2.7.1.93). Genes: N307_01643 (A0A093IE10)
  1,2-di-(9Z-octadecenoyl)-sn-glycerol + ATP = 1,2-di-(9Z-octadecenoyl)-sn-glycero-3-phosphate + ADP + H(+) [RHEA:40327]
  a 1,2-diacyl-sn-glycerol + ATP = a 1,2-diacyl-sn-glycero-3-phosphate + ADP + H(+) [RHEA:10272]
  1-octadecanoyl-2-(5Z,8Z,11Z,14Z-eicosatetraenoyl)-sn-glycerol + ATP = 1-octadecanoyl-2-(5Z,8Z,11Z,14Z-eicosatetraenoyl)-sn-glycero-3-phosphate + ADP + H(+) [RHEA:40323]
  1,2-didecanoyl-sn-glycerol + ATP = 1,2-didecanoyl-sn-glycero-3-phosphate + ADP + H(+) [RHEA:43428]
  a 1-O-alkyl-sn-glycerol + ATP = a 1-O-alkyl-sn-glycero-3-phosphate + ADP + H(+) [RHEA:16937]
  1-O-hexadecyl-sn-glycerol + ATP = 1-O-hexadecyl-sn-glycero-3-phosphate + ADP + H(+) [RHEA:41672]
  1-O-alkyl-2-acyl-sn-glycerol + ATP = 1-O-alkyl-2-acyl-sn-glycero-3-phosphate + ADP + H(+) [RHEA:44072]
  1-O-hexadecyl-2-acetyl-sn-glycerol + ATP = 1-O-hexadecyl-2-acetyl-sn-glycero-3-phosphate + ADP + H(+) [RHEA:41676]
  1-O-hexadecyl-2-(5Z,8Z,11Z,14Z-eicosatetraenoyl)-sn-glycerol + ATP = 1-O-hexadecyl-2-(5Z,8Z,11Z,14Z-eicosatetraenoyl)-sn-glycero-3-phosphate + ADP + H(+) [RHEA:40403]
  1-hexadecanoyl-2-(9Z-octadecenoyl)-sn-glycerol + ATP = 1-hexadecanoyl-2-(9Z-octadecenoyl)-sn-glycero-3-phosphate + ADP + H(+) [RHEA:43416]
  1-O-hexadecyl-2-(9Z-octadecenoyl)-sn-glycerol + ATP = 1-O-hexadecyl-2-(9Z-octadecenoyl)-sn-glycero-3-phosphate + ADP + H(+) [RHEA:40407]
  1-eicosanoyl-2-(5Z,8Z,11Z,14Z)-eicosatetraenoyl-sn-glycerol + ATP = 1-eicosanoyl-2-(5Z,8Z,11Z,14Z)-eicosatetraenoyl-sn-glycero-3-phosphate + ADP + H(+) [RHEA:40331]
  1,2-di-(5Z,8Z,11Z,14Z)-eicosatetraenoyl-sn-glycerol + ATP = 1,2-di-(5Z,8Z,11Z,14Z)-eicosatetraenoyl-sn-glycero-3-phosphate + ADP + H(+) [RHEA:40351]
  1-hexadecanoyl-2-(5Z,8Z,11Z,14Z-eicosatetraenoyl)-sn-glycerol + ATP = 1-hexadecanoyl-2-(5Z,8Z,11Z,14Z-eicosatetraenoyl)-sn-glycero-3-phosphate + ADP + H(+) [RHEA:40335]
  1-octadecanoyl-2-(4Z,7Z,10Z,13Z,16Z,19Z-docosahexaenoyl)-sn-glycerol + ATP = 1-octadecanoyl-2-(4Z,7Z,10Z,13Z,16Z,19Z-docosahexaenoyl)-sn-glycero-3-phosphate + ADP + H(+) [RHEA:40359]
  1-octadecanoyl-2-(9Z-octadecenoyl)-sn-glycerol + ATP = 1-octadecanoyl-2-(9Z-octadecenoyl)-sn-glycero-3-phosphate + ADP + H(+) [RHEA:43424]
  1,2-ditetradecanoyl-sn-glycerol + ATP = 1,2-ditetradecanoyl-sn-glycero-3-phosphate + ADP + H(+) [RHEA:43444]
  1-(9Z-octadecenoyl)-2-hexadecanoyl-sn-glycerol + ATP = 1-(9Z)-octadecenoyl-2-hexadecanoyl-sn-glycero-3-phosphate + ADP + H(+) [RHEA:43420]
Member: alkylglycerol kinase (EC 2.7.1.93). Genes: N307_14481 (A0A093FUQ5)
  1,2-di-(9Z-octadecenoyl)-sn-glycerol + ATP = 1,2-di-(9Z-octadecenoyl)-sn-glycero-3-phosphate + ADP + H(+) [RHEA:40327]
  1-octadecanoyl-2-(5Z,8Z,11Z,14Z-eicosatetraenoyl)-sn-glycerol + ATP = 1-octadecanoyl-2-(5Z,8Z,11Z,14Z-eicosatetraenoyl)-sn-glycero-3-phosphate + ADP + H(+) [RHEA:40323]
  1-O-hexadecyl-2-acetyl-sn-glycerol + ATP = 1-O-hexadecyl-2-acetyl-sn-glycero-3-phosphate + ADP + H(+) [RHEA:41676]
  1-O-hexadecyl-sn-glycerol + ATP = 1-O-hexadecyl-sn-glycero-3-phosphate + ADP + H(+) [RHEA:41672]
  1-O-alkyl-2-acyl-sn-glycerol + ATP = 1-O-alkyl-2-acyl-sn-glycero-3-phosphate + ADP + H(+) [RHEA:44072]
  a 1-O-alkyl-sn-glycerol + ATP = a 1-O-alkyl-sn-glycero-3-phosphate + ADP + H(+) [RHEA:16937]

Pathway: glycerolipid metabolism (lipid metabolism) in Dryobates pubescens.
